L-arginine biosynthesis in Gracilibacillus halophilus YIM-C55.5

Class: Amino-acid biosynthesis. Proteins placed by automatic annotation (unreviewed entries).

Sub-pathway: N(2)-acetyl-L-ornithine from L-glutamate
Step 1 of 4: amino-acid N-acetyltransferase (EC 2.3.1.1); glutamate N-acetyltransferase (EC 2.3.1.35). Genes: argJ (J416_11312, N4WPE1)
  L-glutamate + acetyl-CoA = N-acetyl-L-glutamate + CoA + H(+) [RHEA:24292]
  N(2)-acetyl-L-ornithine + L-glutamate = N-acetyl-L-glutamate + L-ornithine [RHEA:15349]
Step 2 of 4: acetylglutamate kinase (EC 2.7.2.8). Genes: argB (J416_11307, N4WAQ7)
  N-acetyl-L-glutamate + ATP = N-acetyl-L-glutamyl 5-phosphate + ADP [RHEA:14629]
Step 3 of 4: N-acetyl-gamma-glutamyl-phosphate reductase (EC 1.2.1.38). Genes: argC (J416_11317, N4WT54)
  N-acetyl-L-glutamate 5-semialdehyde + phosphate + NADP(+) = N-acetyl-L-glutamyl 5-phosphate + NADPH + H(+) [RHEA:21588]
Step 4 of 4: acetylornithine transaminase (EC 2.6.1.11). Genes: argD (J416_11302, N4W7V1)
  N(2)-acetyl-L-ornithine + 2-oxoglutarate = N-acetyl-L-glutamate 5-semialdehyde + L-glutamate [RHEA:18049]

Sub-pathway: carbamoyl phosphate from bicarbonate
Step 1 of 1: carbamoyl-phosphate synthase (glutamine-hydrolyzing) (EC 6.3.5.5). Genes: carA (J416_10736, N4W884), carA (J416_01149, N4WDE3)
  hydrogencarbonate + L-glutamine + 2 ATP + H2O = carbamoyl phosphate + L-glutamate + 2 ADP + phosphate + 2 H(+) [RHEA:18633]
  L-glutamine + H2O = L-glutamate + NH4(+) [RHEA:15889]
Step 1 of 1: carbamoyl-phosphate synthase (glutamine-hydrolyzing) (EC 6.3.5.5); carbamoyl-phosphate synthase (ammonia) (EC 6.3.4.16). Genes: carB (J416_10741, N4WB54), carB (J416_01144, N4WQ82)
  hydrogencarbonate + L-glutamine + 2 ATP + H2O = carbamoyl phosphate + L-glutamate + 2 ADP + phosphate + 2 H(+) [RHEA:18633]
  hydrogencarbonate + NH4(+) + 2 ATP = carbamoyl phosphate + 2 ADP + phosphate + 2 H(+) [RHEA:18029]

Sub-pathway: L-arginine from L-ornithine and carbamoyl phosphate
Step 2 of 3: argininosuccinate synthase (EC 6.3.4.5). Genes: argG (J416_10726, N4WTL5)
  L-citrulline + L-aspartate + ATP = 2-(N(omega)-L-arginino)succinate + AMP + diphosphate + H(+) [RHEA:10932]
Step 3 of 3: argininosuccinate lyase (EC 4.3.2.1). Genes: argH (J416_10731, N4WJY7)
  2-(N(omega)-L-arginino)succinate = fumarate + L-arginine [RHEA:24020]

Not placed at a step:
Other members. Genes: argR (J416_05403, N4WAV7)
